Pathway: Glycerolipid metabolism - Siansivirga zeaxanthinifaciens
KEGG pathway sze00561
Organism: Siansivirga zeaxanthinifaciens (Prokaryotes > Bacteria > Bacteroidota > Siansivirga)
Derived from the reference map by orthology, which does not show that the pathway is active here.
Only part of this genome's gene assignments is listed here.
Class: Metabolism > Lipid metabolism

## Reactions
* 1-Acyl-sn-glycerol 3-phosphate => Phosphatidate. Phosphatidate + CoA <=> 1-Acyl-sn-glycerol 3-phosphate + Acyl-CoA (R02241, EC 2.3.1.51). Catalysed by 1-acyl-sn-glycerol-3-phosphate acyltransferase: AW14_03190, AW14_03415.
* 1,2-Diacyl-sn-glycerol => Phosphatidate. ATP + 1,2-Diacyl-sn-glycerol <=> ADP + Phosphatidate (R02240, EC 2.7.1.107). Catalysed by diacylglycerol kinase (ATP): AW14_13095; diacylglycerol kinase (ATP): AW14_10755.
